A KEGG organism pathway
Organism: Pandoraea commovens (Prokaryotes > Bacteria > Betaproteobacteria > Pandoraea)
Genes are placed on KEGG's reference pathway by orthology. The organism may not use every step.

Reaction sequence 1
1. 3-Phospho-D-glycerate => 3-Phosphonooxypyruvate. 3-Phospho-D-glycerate + NAD+ <=> 3-Phosphonooxypyruvate + NADH + H+ (R01513, EC 1.1.1.95). Catalysed by D-3-phosphoglycerate dehydrogenase / 2-oxoglutarate reductase: NTU39_01175.
2. 3-Phosphonooxypyruvate => O-Phospho-L-serine. O-Phospho-L-serine + 2-Oxoglutarate <=> 3-Phosphonooxypyruvate + L-Glutamate (R04173, EC 2.6.1.52). Catalysed by phosphoserine aminotransferase: serC (NTU39_07225).
3. O-Phospho-L-serine => L-Serine. O-Phospho-L-serine + H2O <=> L-Serine + Orthophosphate (R00582, EC 3.1.3.3). Catalysed by phosphoserine phosphatase: serB (NTU39_15790).

Reaction sequence 2 (genes listed for only part of it)
1. Glycine => L-Serine. 5,10-Methylenetetrahydrofolate + Glycine + H2O <=> Tetrahydrofolate + L-Serine (R00945, EC 2.1.2.1). Catalysed by glycine hydroxymethyltransferase: NTU39_18860.
2. L-Serine => Hydroxypyruvate. L-Serine + Glyoxylate <=> Hydroxypyruvate + Glycine (R00588, EC 2.6.1.45). Catalysed by alanine-glyoxylate transaminase / serine-glyoxylate transaminase / serine-pyruvate transaminase: NTU39_19205.
3. Hydroxypyruvate => D-Glycerate. Reaction R01388. No gene is listed for this step.
4. D-Glycerate => 2-Phospho-D-glycerate. Reaction R08572. No gene is listed for this step.
5. 2-Phospho-D-glycerate <=> Phosphoenolpyruvate. 2-Phospho-D-glycerate <=> Phosphoenolpyruvate + H2O (R00658, EC 4.2.1.11). Catalysed by enolase 1/2/3: eno (NTU39_10150).
6. Phosphoenolpyruvate => Oxaloacetate. Orthophosphate + Oxaloacetate <=> H2O + Phosphoenolpyruvate + CO2 (R00345, EC 4.1.1.31). Catalysed by phosphoenolpyruvate carboxylase: ppc (NTU39_07510).
7. Oxaloacetate => (S)-Malate. (S)-Malate + NAD+ <=> Oxaloacetate + NADH + H+ (R00342, EC 1.1.1.37). Catalysed by malate dehydrogenase: NTU39_10530.
8. (S)-Malate => L-Malyl-CoA. Reaction R01256. No gene is listed for this step.
9. L-Malyl-CoA => Glyoxylate. Reaction R00473. No gene is listed for this step.
10. Glyoxylate => Glycine. Reaction R00588 (NTU39_19205), as in step 2 of reaction sequence 2.

Reaction sequence 3 (genes listed for only part of it)
1. Formaldehyde => Glycerone. Reaction R01440. No gene is listed for this step.
2. Glycerone => Glycerone phosphate. Reaction R01011. No gene is listed for this step.
3. Glycerone phosphate <=> D-Fructose 1,6-bisphosphate. D-Fructose 1,6-bisphosphate <=> Glycerone phosphate + D-Glyceraldehyde 3-phosphate (R01068, EC 4.1.2.13). Catalysed by fructose-bisphosphate aldolase, class II: fba (NTU39_19800).
4. D-Fructose 1,6-bisphosphate => D-Fructose 6-phosphate. D-Fructose 1,6-bisphosphate + H2O <=> D-Fructose 6-phosphate + Orthophosphate (R00762, EC 3.1.3.11). Catalysed by fructose-1,6-bisphosphatase I: NTU39_18665.

Further reactions
- Acetyl phosphate <=> Acetyl-CoA. Acetyl-CoA + Orthophosphate <=> CoA + Acetyl phosphate (R00230, EC 2.3.1.8). Catalysed by phosphate acetyltransferase: pta (NTU39_04250).
- Acetate <=> Acetyl-CoA. ATP + Acetate + CoA <=> AMP + Diphosphate + Acetyl-CoA (R00235, EC 6.2.1.1). Catalysed by acetyl-CoA synthetase: acs (NTU39_05260), NTU39_08665, NTU39_16100, NTU39_16780.
- (2R)-3-Sulfolactate => 3-Sulfopyruvate. (2R)-3-Sulfolactate + NAD+ <=> 3-Sulfopyruvate + NADH + H+ (R07136, EC 1.1.1.37). Catalysed by malate dehydrogenase: NTU39_10530.
- L-Serine => 5,10-Methylenetetrahydromethanopterin. L-Serine + 5,6,7,8-Tetrahydromethanopterin <=> 5,10-Methylenetetrahydromethanopterin + Glycine + H2O (R09099, EC 2.1.2.1). Catalysed by glycine hydroxymethyltransferase: NTU39_18860.
- 2-Phospho-D-glycerate <=> 3-Phospho-D-glycerate (R01518, EC 5.4.2.11). Catalysed by 2,3-bisphosphoglycerate-dependent phosphoglycerate mutase: gpmA (NTU39_02965); 2,3-bisphosphoglycerate-dependent phosphoglycerate mutase: NTU39_04875.
- Formate => CO2. Formate + NAD+ <=> H+ + CO2 + NADH (R00519, EC 1.17.1.9). Catalysed by formate dehydrogenase: NTU39_04055; formate dehydrogenase major subunit: fdhF (NTU39_08830), fdnG (NTU39_09025), fdhF (NTU39_12600); formate dehydrogenase iron-sulfur subunit: NTU39_08835, fdxH (NTU39_09030), NTU39_12595; formate dehydrogenase subunit delta: NTU39_08825, NTU39_12610.
- Pyruvate => Phosphoenolpyruvate. ATP + Pyruvate + H2O <=> AMP + Phosphoenolpyruvate + Orthophosphate (R00199, EC 2.7.9.2). Catalysed by pyruvate, water dikinase: ppsA (NTU39_12215).
- S-(Hydroxymethyl)glutathione => S-Formylglutathione. S-(Hydroxymethyl)glutathione + NAD+ <=> S-Formylglutathione + NADH + H+ (R06983, EC 1.1.1.284). Catalysed by S-(hydroxymethyl)glutathione dehydrogenase / alcohol dehydrogenase: NTU39_22690.
- S-Formylglutathione => Formate. S-Formylglutathione + H2O <=> Formate + Glutathione (R00527, EC 3.1.2.12). Catalysed by S-formylglutathione hydrolase: fghA (NTU39_11315).

Name of this pathway: Methane metabolism - Pandoraea commovens
KEGG pathway pcom00680
Class: Metabolism > Energy metabolism

Modules complete in this genome
- Serine biosynthesis, glycerate-3P => serine (M00020)
